# Protein modification > lipidation > N-terminal myristoylation

Organism: Sequoiadendron giganteum
Source: MapMan bin assignment (PLAZA 5.0)

Protein modification > lipidation > N-terminal myristoylation > N-myristoyltransferase (1):
SEGI_41111

Identifier: 18.3.1
Parent bin: Protein modification > lipidation
Child terms with annotated genes: Protein modification > lipidation > N-terminal myristoylation > N-myristoyltransferase (1)
